One subsystem of AGORA2 Methylobacterium populi BJ001, a genome-scale metabolic model of Methylobacterium populi BJ001, version 2.01: 16 reactions and 17 genes.
Reactions are grouped by the subsystem they have in other AGORA2 strains.

1. 2-(Acetamidomethylene)succinate amidohydrolase (deaminating,decarboxylating)
   2-(Acetamidomethylene)succinate + 2 H2O + H+ => Acetate + CO2 + Ammonium + Succinic semialdehyde  (cytoplasm)
   Genes: g.1485.peg.4045

2. Erythrose 4-phosphate dehydrogenase, EC 1.2.1.72
   D-Erythrose 4-phosphate + H2O + NAD+ <=> 4-Phospho-D-erythronate + 2 H+ + NADH  (cytoplasm)
   Genes: 441620.7.2379.peg

3. Erythronate 4-phosphate (4per) dehydrogenase, EC 1.1.1.290
   4-Phospho-D-erythronate + NAD+ <=> H+ + NADH + 2-Oxo-3-hydroxy-4-phosphobutanoate  (cytoplasm)
   Genes: 441620.7.3032_4.peg or 441620.7.4907_4.peg or 441620.7.668_4.peg

4. O-Phospho-4-hydroxy-L-threonine:2-oxoglutarate aminotransferase, EC 2.6.1.52
   L-glutamate + 2-Oxo-3-hydroxy-4-phosphobutanoate <=> 2-Oxoglutarate + O-Phospho-4-hydroxy-L-threonine  (cytoplasm)
   Genes: 441620.7.667.peg

5. 4-Hydroxy-L-threonine synthase, EC 4.2.3.1
   H2O + O-Phospho-4-hydroxy-L-threonine => 4-Hydroxy-L-threonine + phosphate  (cytoplasm)
   Genes: g.1485.peg.2458

6. Pyridoxine 5-phosphate synthase, EC 2.6.99.2
   1-deoxy-D-xylulose 5-phosphate + NAD+ + O-Phospho-4-hydroxy-L-threonine => CO2 + 2 H2O + H+ + NADH + Pyridoxine 5-phosphate + phosphate  (cytoplasm)
   Genes: 441620.7.peg.2284

7. Pyridoxine 5-Phosphate Oxidase, EC 1.4.3.5
   O2 + Pyridoxine 5-phosphate => Hydrogen peroxide + Pyridoxal 5-phosphate  (cytoplasm)
   Genes: 441620.7.4841.peg

8. Pyridoxal 5-Phosphate Phosphatase, EC 3.1.3.74
   H2O + Pyridoxal 5-phosphate => phosphate + Pyridoxal  (cytoplasm)
   Genes: 441620.7.2353_15.peg

9. Pyridoxal Kinase, EC 2.7.1.35
   ATP + Pyridoxal => ADP + H+ + Pyridoxal 5-phosphate  (cytoplasm)
   Genes: 441620.7.2835_11.peg

10. pyridoxine 5-phosphate oxidase (anaerboic, EC 1.4.3.5
   NAD+ + Pyridoxine 5-phosphate => H+ + NADH + Pyridoxal 5-phosphate  (cytoplasm)
   Genes: 441620.7.peg.4841

11. NAD-dependent threonine 4-phosphate dehydrogenase, EC 1.1.1.262
   NAD+ + O-Phospho-4-hydroxy-L-threonine <=> 2-Amino-3-oxo-4-phosphonooxybutyrate + H+ + NADH  (cytoplasm)
   Genes: 441620.7.3959_6.peg

12. 4-hydroxythreonine-4-phosphate dehydrogenase, EC 1.1.1.262
   2-Amino-3-oxo-4-phosphonooxybutyrate + H+ => 3-Amino-2-oxopropyl phosphate + CO2  (cytoplasm)
   Genes: g.1485.peg.3774

13. pyridoxine 5-phosphate synthase, EC 2.6.99.2
   3-Amino-2-oxopropyl phosphate + 1-deoxy-D-xylulose 5-phosphate => 2 H2O + H+ + Pyridoxine 5-phosphate + phosphate  (cytoplasm)
   Genes: 441620.7.2284.peg

14. Pyridoxamine Kinase, EC 2.7.1.35
   ATP + Pyridoxamine => ADP + H+ + Pyridoxamine 5-phosphate  (cytoplasm)
   Genes: g.1485.peg.2007 or g.1485.peg.1955

15. Pyridoxamine 5-Phosphate Oxidase, EC 1.4.3.5
   H2O + O2 + Pyridoxamine 5-phosphate => Hydrogen peroxide + Ammonium + Pyridoxal 5-phosphate  (cytoplasm)
   Genes: 441620.7.peg.4841

16. Pyridoxine Kinase, EC 2.7.1.35
   ATP + Pyridoxine => ADP + H+ + Pyridoxine 5-phosphate  (cytoplasm)
   Genes: g.1485.peg.2007 or g.1485.peg.1955

Subsystem: Vitamin B6 metabolism